Organism: Hordeum vulgare
Source: MapMan bin assignment (PLAZA 5.0)

TRNA dihydrouridine synthase (4):
Horvu_MOREX_2H01G009000, Horvu_MOREX_2H01G390700, Horvu_MOREX_2H01G556600, Horvu_MOREX_7H01G536200

MapMan bin: RNA processing > RNA modification > dihydrouridylation
Identifier: 16.5.4
Parent bin: RNA processing > RNA modification
Child terms with annotated genes: RNA processing > RNA modification > dihydrouridylation > tRNA dihydrouridine synthase (4)
